EMBL GEMs Pedobacter steynii DX4: Folate Metabolism
Organism: Pedobacter steynii DX4
10 reactions and 8 genes.
The model file names no subsystems; reactions are grouped by the subsystem or pathway that their identifiers have in BiGG, VMH, KEGG or MetaCyc, so a group may be only a fragment of its pathway.

reaction | equation | compartment | EC | gene rule | PMID
Alkaline phosphatase  Dihydroneopterin | 2-Amino-4-hydroxy-6-(erythro-1,2,3-trihydroxypropyl)dihydropteridine triphosphate + 3 H2O => Dihydroneopterin + 2 H+ + 3 Phosphate | cytosol | 3.1.3.1 | WP_069379528.1 | -
Glycolaldehyde dehydrogenase | Glycolaldehyde + H2O + Nicotinamide adenine dinucleotide => Glycolate + 2 H+ + Nicotinamide adenine dinucleotide - reduced | cytosol | 1.2.1.21 | WP_069377904.1 or WP_069378338.1 | -
Methylenetetrahydrofolate dehydrogenase (NADP) | 5,10-Methylenetetrahydrofolate + Nicotinamide adenine dinucleotide phosphate <=> 5,10-Methenyltetrahydrofolate + Nicotinamide adenine dinucleotide phosphate - reduced | cytosol | 1.5.1.5 | WP_069381948.1 | -
Methenyltetrahydrofolate cyclohydrolase | H2O + 5,10-Methenyltetrahydrofolate <=> 10-Formyltetrahydrofolate + H+ | cytosol | 3.5.4.9 | WP_069381948.1 | -
Tetrahydrofolate aminomethyltransferase | H2O + 5,10-Methenyltetrahydrofolate => 5-Formyltetrahydrofolate + H+ | cytosol | 2.1.2.10 | WP_069378631.1 | -
Aminomethyltransferase | 5-Formyltetrahydrofolate + H+ => H2O + 5,10-Methenyltetrahydrofolate | cytosol | 2.1.2.10 | WP_069382309.1 | -
5 formethyltetrahydrofolate cyclo ligase | 5-Formyltetrahydrofolate + ATP => ADP + 5,10-Methenyltetrahydrofolate + Phosphate | cytosol | 6.3.3.2 | WP_069382309.1 | -
5 10 methylenetetrahydrofolatereductase  NADPH | 2 H+ + 5,10-Methylenetetrahydrofolate + Nicotinamide adenine dinucleotide phosphate - reduced => 5-Methyltetrahydrofolate + Nicotinamide adenine dinucleotide phosphate | cytosol | 1.5.1.20 | WP_069378688.1 | -
Dihydrofolate reductase | 7,8-Dihydrofolate + Nicotinamide adenine dinucleotide phosphate <=> Nicotinamide adenine dinucleotide phosphate - reduced + Folate | cytosol | - | WP_069377811.1 | -
Folate reductase | Nicotinamide adenine dinucleotide phosphate - reduced + Folate => 7,8-Dihydrofolate + Nicotinamide adenine dinucleotide phosphate | cytosol | 1.5.1.3 | WP_069377811.1 | -